ABC transporters - Eptesicus fuscus (big brown bat)
KEGG pathway efus02010
Organism: Eptesicus fuscus (big brown bat) (Eukaryotes > Animals > Mammals > Chiroptera)
Projected from a reference pathway through KEGG orthologs, so not all of it need apply to this organism.
Class: Environmental Information Processing > Membrane transport

Genes:
CFTR (103295955): cystic fibrosis transmembrane conductance regulator [K05031; EC 5.6.1.6]
ABCC8 (103292741): ATP-binding cassette subfamily C (CFTR/MRP) member 8 [K05032]
ABCC9 (103285460): ATP-binding cassette subfamily C (CFTR/MRP) member 9 [K05033]
ABCA1 (103286372): ATP-binding cassette, subfamily A (ABC1), member 1 [K05641]
ABCA2 (103304954): ATP-binding cassette sub-family A member 2 [K05642]
103302875: phospholipid-transporting ATPase ABCA3-like [K05643]
103290201: ATP-binding cassette, subfamily A (ABC1), member 4 [K05644]
ABCA7 (103294431): ATP-binding cassette, subfamily A (ABC1), member 7 [K05645]
ABCA12 (103289337): ATP-binding cassette, subfamily A (ABC1), member 12 [K05646]
ABCA13 (103294156): ATP binding cassette, subfamily A (ABC1), member 13 [K05647]
ABCA5 (103299425): ATP-binding cassette, subfamily A (ABC1), member 5 [K05648]
103299440: ATP-binding cassette, subfamily A (ABC1), member 6 [K05649]
129147348: ABC-type organic anion transporter ABCA8-like [K05650]
ABCA9 (103299426): ATP-binding cassette, subfamily A (ABC1), member 9 [K05651]
TAP1 (129150467): antigen peptide transporter 1 [K05653; EC 7.4.2.14]
TAP2 (114229614): antigen peptide transporter 2 [K05654; EC 7.4.2.14]
ABCB8 (103301779): ATP-binding cassette, subfamily B (MDR/TAP), member 8 [K05655]
ABCB9 (103287017): ABC-type oligopeptide transporter ABCB9 [K05656]
ABCB10 (103301635): ATP-binding cassette, subfamily B (MDR/TAP), member 10 [K05657]
ABCB1 (103293153): ATP-dependent translocase ABCB1 [K05658; EC 7.6.2.2]
ABCB4 (129147028): phosphatidylcholine translocator ABCB4 [K05659; EC 7.6.2.2]
ABCB5 (103292122): ATP-binding cassette, subfamily B (MDR/TAP), member 5 [K05660]
ABCB6 (103289298): ATP-binding cassette, subfamily B (MDR/TAP), member 6 [K05661]
ABCB7 (103301871): ATP-binding cassette, subfamily B (MDR/TAP), member 7 [K05662]
ABCB11 (103283345): ATP-binding cassette, subfamily B (MDR/TAP), member 11 [K05664]
ABCC1 (103286285): multidrug resistance-associated protein 1 [K05665; EC 7.6.2.3]
ABCC2 (103288644): ATP-binding cassette, subfamily C (CFTR/MRP), member 2 [K05666]
ABCC3 (103297052): ATP-binding cassette, subfamily C (CFTR/MRP), member 3 [K05667]
ABCC6 (103286085): ATP-binding cassette, subfamily C (CFTR/MRP), member 6 [K05669]
ABCC11 (103295902): ATP-binding cassette, subfamily C (CFTR/MRP), member 11 [K05671]
ABCC12 (103295903): ATP-binding cassette, subfamily C (CFTR/MRP), member 12 [K05672]
ABCC4 (103288275): ATP-binding cassette, subfamily C (CFTR/MRP), member 4 [K05673]
ABCC10 (103296681): ATP-binding cassette, subfamily C (CFTR/MRP), member 10 [K05674]
ABCD1 (103302211): ATP-binding cassette sub-family D member 1 [K05675; EC 7.6.2.4]
ABCD2 (103285198): ATP-binding cassette sub-family D member 2 [K05676; EC 7.6.2.4]
ABCD3 (103290142): ATP-binding cassette sub-family D member 3 isoform X3 [K05677; EC 7.6.2.4]
ABCD4 (103283583): lysosomal cobalamin transporter ABCD4 isoform X1 [K05678; EC 7.6.2.8]
ABCG1 (103289799): ATP-binding cassette, subfamily G (WHITE), member 1 [K05679]
ABCG4 (103293716): ATP-binding cassette, subfamily G (WHITE), member 4 [K05680]
103287977: broad substrate specificity ATP-binding cassette transporter ABCG2-like [K05681]
103287978: broad substrate specificity ATP-binding cassette transporter ABCG2 [K05681]
ABCG5 (103305433): ATP-binding cassette, subfamily G (WHITE), member 5 (sterolin 1) [K05683]
ABCG8 (103305432): ATP-binding cassette, subfamily G (WHITE), member 8 (sterolin 2) [K05684]
129150131: beta-defensin 1-like [K23125]
